Organism: Mus musculus (translated from human by orthology)
Evidence: text mining, prediction, high-throughput screens or automatic expansion of pathway diagrams; not curated as such by hand

Text-mined or predicted regulation:
Transcription factors without a cited paper, each regulates transcription of [this gene product]: Atf4 [ReMap, DoRothEA confidence D]; Cebpa, Ctcf, E2f4, Fos, Foxa1, Gata3 [PAZAR, DoRothEA confidence D]

Target: Kcnmb3
Identifier: E9Q7U0